# AHYPO_022334 targets

Organism: Amaranthus hypochondriacus
Source: PlantRegMap
Method: promoter scan with the factor's binding motif, no further support

Genes with the motif in their promoter (231):
AHYPO_000009, AHYPO_000103, AHYPO_000192, AHYPO_000243, AHYPO_000405, AHYPO_000431, AHYPO_000444, AHYPO_000506, AHYPO_000581, AHYPO_000690, AHYPO_000979, AHYPO_001009, AHYPO_001052, AHYPO_001178, AHYPO_001275, AHYPO_001343, AHYPO_001359, AHYPO_001378, AHYPO_001469, AHYPO_001650, AHYPO_001686, AHYPO_001756, AHYPO_001804, AHYPO_001872, AHYPO_001907,
AHYPO_001911, AHYPO_002125, AHYPO_002174, AHYPO_002231, AHYPO_002296, AHYPO_002311, AHYPO_002393, AHYPO_002410, AHYPO_002486, AHYPO_002763, AHYPO_002823, AHYPO_003040, AHYPO_003074, AHYPO_003254, AHYPO_003280, AHYPO_003326, AHYPO_003433, AHYPO_003651, AHYPO_003655, AHYPO_003656, AHYPO_003734, AHYPO_003811, AHYPO_003918, AHYPO_003970, AHYPO_003984,
AHYPO_004224, AHYPO_004474, AHYPO_004495, AHYPO_004497, AHYPO_004677, AHYPO_004721, AHYPO_005018, AHYPO_005213, AHYPO_005315, AHYPO_005399, AHYPO_005404, AHYPO_005431, AHYPO_005475, AHYPO_005931, AHYPO_005975, AHYPO_006004, AHYPO_006125, AHYPO_006153, AHYPO_006229, AHYPO_006279, AHYPO_006501, AHYPO_006672, AHYPO_006698, AHYPO_006751, AHYPO_006829,
AHYPO_006897, AHYPO_006937, AHYPO_007092, AHYPO_007126, AHYPO_007145, AHYPO_007455, AHYPO_007522, AHYPO_007612, AHYPO_007653, AHYPO_007671, AHYPO_007685, AHYPO_007692, AHYPO_007762, AHYPO_007853, AHYPO_007999, AHYPO_008060, AHYPO_008123, AHYPO_008213, AHYPO_008280, AHYPO_008354, AHYPO_008480, AHYPO_008569, AHYPO_008696, AHYPO_008989, AHYPO_009109,
AHYPO_009125, AHYPO_009133, AHYPO_009169, AHYPO_009190, AHYPO_009208, AHYPO_009325, AHYPO_009448, AHYPO_009471, AHYPO_009645, AHYPO_009648, AHYPO_009662, AHYPO_009753, AHYPO_009793, AHYPO_010012, AHYPO_010028, AHYPO_010153, AHYPO_010165, AHYPO_010180, AHYPO_010747, AHYPO_010995, AHYPO_011003, AHYPO_011011, AHYPO_011049, AHYPO_011260, AHYPO_011401,
AHYPO_011546, AHYPO_011700, AHYPO_011780, AHYPO_011829, AHYPO_011833, AHYPO_011949, AHYPO_011968, AHYPO_012142, AHYPO_012403, AHYPO_012577, AHYPO_012704, AHYPO_012756, AHYPO_012862, AHYPO_012948, AHYPO_012979, AHYPO_013049, AHYPO_013299, AHYPO_013307, AHYPO_013311, AHYPO_013418, AHYPO_013469, AHYPO_013490, AHYPO_013647, AHYPO_013757, AHYPO_013798,
AHYPO_013827, AHYPO_014548, AHYPO_014694, AHYPO_014736, AHYPO_014829, AHYPO_015067, AHYPO_015082, AHYPO_015145, AHYPO_015202, AHYPO_015426, AHYPO_015665, AHYPO_015745, AHYPO_015774, AHYPO_015826, AHYPO_015838, AHYPO_015846, AHYPO_015947, AHYPO_016306, AHYPO_016354, AHYPO_016577, AHYPO_016652, AHYPO_016671, AHYPO_016815, AHYPO_016830, AHYPO_016841,
AHYPO_017268, AHYPO_017576, AHYPO_017626, AHYPO_017652, AHYPO_017678, AHYPO_017735, AHYPO_017839, AHYPO_017956, AHYPO_017992, AHYPO_018128, AHYPO_018145, AHYPO_018221, AHYPO_018257, AHYPO_018462, AHYPO_018495, AHYPO_018505, AHYPO_018552, AHYPO_018662, AHYPO_018952, AHYPO_019005, AHYPO_019393, AHYPO_019407, AHYPO_019439, AHYPO_019445, AHYPO_019806,
AHYPO_019822, AHYPO_019853, AHYPO_020556, AHYPO_020659, AHYPO_020694, AHYPO_020696, AHYPO_020729, AHYPO_020882, AHYPO_020886, AHYPO_020953, AHYPO_021067, AHYPO_021224, AHYPO_021349, AHYPO_021437, AHYPO_021486, AHYPO_021534, AHYPO_021535, AHYPO_021562, AHYPO_021627, AHYPO_021646, AHYPO_022097, AHYPO_022145, AHYPO_022180, AHYPO_022210, AHYPO_022387,
AHYPO_022464, AHYPO_022491, AHYPO_022531, AHYPO_022601, AHYPO_022842, AHYPO_022907
